# Toll-like receptor signaling pathway - Pygoscelis adeliae (Adelie penguin)
KEGG pathway padl04620
Organism: Pygoscelis adeliae (Adelie penguin) (Eukaryotes > Animals > Birds > other Neoaves)
Derived from the reference map by orthology, which does not show that the pathway is active here.
Only part of this genome's gene assignments is listed here.
Class: Organismal Systems > Immune system

## Interactions and regulation (reference wiring, genes placed by orthology)
* Key: -> activation, -| inhibition, => induced expression, =| repressed expression, --- binding, -+- dissociation, ..> indirect effect, -/- lost interaction, ... state change.
* 103924027 [TLR1] --- 103921773 [TLR2]/103921774 [TLR2]
* 103921773 [TLR2]/103921774 [TLR2] -> RAC1; the complex of MYD88 + TOLLIP + TIRAP
* RAC1 -> PIK3CA group (PIK3CA, PIK3CB, PIK3CD, PIK3R3, PIK3R1, PIK3R2)
* PIK3CA group -> AKT3/AKT1/103916212 [AKT] (indirect effect)
* AKT3/AKT1/103916212 [AKT] -> NFKB1 (indirect effect)
* NFKB1 => 103912923 [IL1B]; IL6; IL12A/IL12B; 103917696 [IL8] group (103917696 [IL8], 103917698 [IL8], 103917699 [IL8], 103917711 [IL8]); 103916602 [CCL5]; 103916603 [CCL4]/103916604 [CCL4]
* LY96 --- TLR4
* TLR4 -> MYD88; TICAM2
* TICAM2 -> TICAM1
* TICAM1 -> TRAF3; the complex of TRAF6 + RIPK1
* the complex of TRAF6 + RIPK1 -> MAP3K7
* MAP3K7 -> IKBKB; MAP2K3/MAP2K6; MAP2K4 (phosphorylation)
* IKBKB phosphorylates NFKBIA
* NFKBIA -| NFKB1
* MAP2K4 phosphorylates MAPK8/MAPK9/MAPK10
* MAPK8/MAPK9/MAPK10 phosphorylates JUN
* JUN => 103912923 [IL1B]; IL6; IL12A/IL12B; 103917696 [IL8] group; 103916602 [CCL5]; 103916603 [CCL4]/103916604 [CCL4]
* MAP2K3/MAP2K6 phosphorylates MAPK12 group (MAPK12, MAPK11, MAPK13, MAPK14)
* MAPK12 group -> JUN
* TRAF3 -> the complex of TBK1 + IKBKE
* the complex of TBK1 + IKBKE -> IRF7 (phosphorylation)
* IRF7 => 103920369 [IFNA]/103921082 [IFNA]
* MYD88 -> IRAK4; FADD
* FADD -> CASP8/103923440 [CASP8]
* IRAK4 -> TRAF6
* TRAF6 -> MAP3K7
* 103914703 [TLR6] --- 103921773 [TLR2]/103921774 [TLR2]
* CD14 -> TLR4
* the complex of MYD88 + TIRAP -> TRAF6
* TAB1 --- TAB2; MAP3K7
* the complex of IKBKB + CHUK -> NFKB1
* TLR5 -> MYD88
* RIPK1 -| TRAF6
* MAP3K8 -| NFKB1
* MAP3K8 phosphorylates MAP2K1/MAP2K2
* MAP2K1/MAP2K2 phosphorylates MAPK1
* MAPK1 -> JUN
* TLR3 -> TICAM1
* TLR7 --- MYD88
* IRAK4 --- TRAF6
* TRAF6 -> IRF7 (phosphorylation)
* SPP1 -> IRF7
* CHUK phosphorylates IRF7
* 103920369 [IFNA]/103921082 [IFNA] -> IFNAR1/IFNAR2
* IFNAR1/IFNAR2 -> JAK1
* JAK1 -> STAT1

## Genes
* PIK3CA (103914966): LOW QUALITY PROTEIN: phosphatidylinositol 4,5-bisphosphate 3-kinase catalytic subunit alpha isoform [K00922; EC 2.7.1.153]
* PIK3CB (103917840): phosphatidylinositol 4,5-bisphosphate 3-kinase catalytic subunit beta isoform [K00922; EC 2.7.1.153]
* PIK3CD (103917969): phosphatidylinositol 4,5-bisphosphate 3-kinase catalytic subunit delta isoform [K00922; EC 2.7.1.153]
* FADD (103925771): FAS-associated death domain protein [K02373]
* NFKB1 (103919520): nuclear factor NF-kappa-B p105 subunit [K02580]
* PIK3R3 (103919124): phosphatidylinositol 3-kinase regulatory subunit gamma [K02649]
* PIK3R1 (103919717): phosphatidylinositol 3-kinase regulatory subunit alpha isoform X1 [K02649]
* PIK3R2 (103926435): phosphatidylinositol 3-kinase regulatory subunit beta [K02649]
* RIPK1 (103919013): receptor-interacting serine/threonine-protein kinase 1 isoform X1 [K02861; EC 2.7.11.1]
* CD40 (103921878): tumor necrosis factor receptor superfamily member 5 [K03160]
* TRAF3 (103920268): TNF receptor-associated factor 3 [K03174]
* TRAF6 (103921676): TNF receptor-associated factor 6 [K03175; EC 2.3.2.27]
* MAP2K1 (103914812): dual specificity mitogen-activated protein kinase kinase 1 [K04368; EC 2.7.12.2]
* MAP2K2 (103916484): dual specificity mitogen-activated protein kinase kinase 2 [K04369; EC 2.7.12.2]
* MAPK1 (103922585): LOW QUALITY PROTEIN: mitogen-activated protein kinase 1 [K04371; EC 2.7.11.24]
* CD14 (103921595): monocyte differentiation antigen CD14 [K04391]
* RAC1 (103913498): ras-related C3 botulinum toxin substrate 1 [K04392]
* 103923440: caspase-8-like [K04398; EC 3.4.22.61]
* CASP8 (103924262): caspase-8 [K04398; EC 3.4.22.61]
* TAB1 (103915676): TGF-beta-activated kinase 1 and MAP3K7-binding protein 1 [K04403]
* TAB2 (103917026): TGF-beta-activated kinase 1 and MAP3K7-binding protein 2 isoform X1 [K04404]
* MAP3K8 (103918240): mitogen-activated protein kinase kinase kinase 8 [K04415; EC 2.7.11.25]
* MAP3K7 (103913621): mitogen-activated protein kinase kinase kinase 7 isoform X1 [K04427; EC 2.7.11.25]
* MAP2K4 (103925347): dual specificity mitogen-activated protein kinase kinase 4 [K04430; EC 2.7.12.2]
* MAP2K3 (103918788): dual specificity mitogen-activated protein kinase kinase 3 [K04432; EC 2.7.12.2]
* MAP2K6 (103916640): LOW QUALITY PROTEIN: dual specificity mitogen-activated protein kinase kinase 6 [K04433; EC 2.7.12.2]
* MAPK8 (103913739): mitogen-activated protein kinase 8 isoform X1 [K04440; EC 2.7.11.24]
* MAPK9 (103915758): mitogen-activated protein kinase 9 isoform X1 [K04440; EC 2.7.11.24]
* MAPK10 (103918603): mitogen-activated protein kinase 10 isoform X1 [K04440; EC 2.7.11.24]
* MAPK12 (103923636): mitogen-activated protein kinase 12 [K04441; EC 2.7.11.24]
* MAPK11 (103923637): mitogen-activated protein kinase 11 [K04441; EC 2.7.11.24]
* MAPK13 (103925940): mitogen-activated protein kinase 13 [K04441; EC 2.7.11.24]
* MAPK14 (103925963): mitogen-activated protein kinase 14 [K04441; EC 2.7.11.24]
* JUN (103913320): transcription factor AP-1 [K04448]
* AKT3 (103914586): RAC-gamma serine/threonine-protein kinase [K04456; EC 2.7.11.1]
* 103916212: LOW QUALITY PROTEIN: RAC-beta serine/threonine-protein kinase-like [K04456; EC 2.7.11.1]
* AKT1 (103919989): RAC-alpha serine/threonine-protein kinase isoform X1 [K04456; EC 2.7.11.1]
* CHUK (103924297): inhibitor of nuclear factor kappa-B kinase subunit alpha [K04467; EC 2.7.11.10]
* 103912923: interleukin-1 beta-like [K04519]
* MYD88 (103924746): myeloid differentiation primary response protein MyD88 [K04729]
* IRAK4 (103919991): interleukin-1 receptor-associated kinase 4 [K04733; EC 2.7.11.1]
* NFKBIA (103912947): NF-kappa-B inhibitor alpha [K04734]
* IFNAR1 (103920316): interferon alpha/beta receptor 1 [K05130]
* IFNAR2 (103920254): interferon alpha/beta receptor 2 [K05131]
* 103924027: toll-like receptor 6 [K05398]
* LY96 (103926189): lymphocyte antigen 96 [K05400]
* TLR3 (103922518): toll-like receptor 3 [K05401]
* TOLLIP (103920681): toll-interacting protein [K05402]
* TIRAP (103916420): toll/interleukin-1 receptor domain-containing adapter protein [K05403]
* TLR7 (103912579): toll-like receptor 7 [K05404]
* IL6 (103918452): interleukin-6 [K05405]
* IL12A (103925294): interleukin-12 subunit alpha [K05406]
* TICAM2 (103914476): LOW QUALITY PROTEIN: TIR domain-containing adapter molecule 2 [K05409]
* TBK1 (103919972): serine/threonine-protein kinase TBK1 [K05410; EC 2.7.11.10]
* CD80 (103916852): T-lymphocyte activation antigen CD80 [K05412]
* CD86 (103921199): T-lymphocyte activation antigen CD86 [K05413]
* 103920369: interferon epsilon-like [K05414]
* 103921082: interferon beta-like [K05414]
* IL12B (103912251): interleukin-12 subunit beta [K05425]
* TICAM1 (103912181): TIR domain-containing adapter molecule 1 [K05842]
* SPP1 (103919892): osteopontin [K06250]
* IKBKB (103920554): inhibitor of nuclear factor kappa-B kinase subunit beta [K07209; EC 2.7.11.10]
* IKBKE (103919787): inhibitor of nuclear factor kappa-B kinase subunit epsilon [K07211; EC 2.7.11.10]
* IRF7 (103916457): interferon regulatory factor 7 [K09447]
* 103917696: interleukin-8-like [K10030]
* 103917698: interleukin-8 [K10030]
* 103917699: C-X-C motif chemokine 5-like [K10030]
* 103917711: LOW QUALITY PROTEIN: interleukin-8-like [K10030]
* 103921773: toll-like receptor 2 type-1 [K10159]
* 103921774: toll-like receptor 2 type-2 [K10159]
* TLR4 (103912903): LOW QUALITY PROTEIN: toll-like receptor 4 [K10160]
* TLR5 (103925024): toll-like receptor 5 [K10168]
* 103914703: toll-like receptor 6 [K10169]
* JAK1 (103913972): LOW QUALITY PROTEIN: tyrosine-protein kinase JAK1 [K11217; EC 2.7.10.2]
* STAT1 (103925472): signal transducer and activator of transcription 1-alpha/beta isoform X1 [K11220]
* 103916602: C-C motif chemokine 5-like [K12499]
* 103916603: C-C motif chemokine 4-like [K12964]
* 103916604: C-C motif chemokine 4 homolog [K12964]
